# Aminobenzoate degradation - Xanthomonas perforans
KEGG pathway xpe00627
Organism: Xanthomonas perforans (Prokaryotes > Bacteria > other Gammaproteobacteria > Xanthomonas)
Derived from the reference map by orthology, which does not show that the pathway is active here.
Class: Metabolism > Xenobiotics biodegradation and metabolism

[Reactions]
  Benzoyl phosphate => Benzoate. Benzoyl phosphate + H2O <=> Benzoate + Orthophosphate (R01421, EC 3.6.1.7). Catalysed by acylphosphatase: BJD13_12100.
  Vanillate => 3,4-Dihydroxybenzoate. Vanillate + Oxygen + NADH + H+ <=> 3,4-Dihydroxybenzoate + NAD+ + H2O + Formaldehyde (R05274, EC 1.14.13.82). Catalysed by vanillate monooxygenase: BJD13_15130.
  4-Hydroxybenzaldehyde => 4-Hydroxybenzoate. 4-Hydroxybenzaldehyde + NAD+ + H2O <=> 4-Hydroxybenzoate + NADH + H+ (R01293, EC 1.2.1.28). Catalysed by benzaldehyde dehydrogenase (NAD): BJD13_15175.
  Benzaldehyde => Benzoate. Benzaldehyde + NAD+ + H2O <=> Benzoate + NADH + H+ (R01419, EC 1.2.1.28). Catalysed by benzaldehyde dehydrogenase (NAD): BJD13_15175.
  Benzamide => Benzoate. Benzamide + H2O <=> Benzoate + Ammonia (R05590, EC 3.5.1.4). Catalysed by amidase: BJD13_11760.
